Organism: Atribacter laminatus. Proteins placed by automatic annotation (unreviewed entries).

Sub-pathway: L-threonine from L-aspartate
Step 1 of 5: aspartate kinase (EC 2.7.2.4). Genes: lysC_1 (RT761_00174, A0A7T1AJC3), lysC_2 (RT761_01484, A0A7T1F2Z6)
  L-aspartate + ATP = 4-phospho-L-aspartate + ADP [RHEA:23776]
Step 2 of 5: aspartate-semialdehyde dehydrogenase (EC 1.2.1.11). Genes: asd (RT761_00173, A0A7T1AJC2)
  L-aspartate 4-semialdehyde + phosphate + NADP(+) = 4-phospho-L-aspartate + NADPH + H(+) [RHEA:24284]
Step 4 of 5: homoserine kinase (EC 2.7.1.39). Genes: thrB (RT761_00175, A0A7T1AJC9)
  L-homoserine + ATP = O-phospho-L-homoserine + ADP + H(+) [RHEA:13985]
Step 5 of 5: threonine synthase (EC 4.2.3.1). Genes: thrC (RT761_00176, A0A7T1AJC0)
  O-phospho-L-homoserine + H2O = L-threonine + phosphate [RHEA:10840]

Not placed at a step:
Other members. Genes: hom (RT761_02707, A0A7T1AP27)

Pathway: L-threonine biosynthesis (amino-acid biosynthesis) in Atribacter laminatus.
